Organism: Homo sapiens
Evidence: text mining, prediction, high-throughput screens or automatic expansion of pathway diagrams; not curated as such by hand

Text-mined or predicted regulation:
Transcription factors without a cited paper, each regulates transcription of [this gene product]: CTCF, ESR1, FOS, FOXA1, GATA3, HNF4A, STAT1 [PAZAR, DoRothEA confidence D]; TCF4 [ReMap, DoRothEA confidence D]

Target: TRPA1
Identifier: O75762
Protein name: Transient receptor potential cation channel subfamily A member 1